# Vesicle trafficking > retrograde trafficking > Coat protein I (COPI) coatomer machinery > coat protein complex > subunit epsilon

Organism: Marchantia polymorpha
Source: MapMan bin assignment (MapMan store resource 538)

Genes assigned to this bin (1):
- mapoly0002s0056

Identifier: 22.2.1.1.3
Parent bin: Vesicle trafficking > retrograde trafficking > Coat protein I (COPI) coatomer machinery > coat protein complex
